A KEGG organism pathway
Organism: Helicobacter felistomachi (Prokaryotes > Bacteria > Campylobacterota > Helicobacter)
The steps and any description are KEGG's general ones. This genome's genes are matched to them by orthology.
Only part of this genome's gene assignments is listed here.

Reactions:
* L-Methionine => S-Adenosyl-L-methionine. Orthophosphate + Diphosphate + S-Adenosyl-L-methionine <=> ATP + L-Methionine + H2O (R00177, EC 2.5.1.6). Catalysed by S-adenosylmethionine synthetase: metK (NHP21005_16890).
* 3-Dehydroshikimate => 3,5-Dehydroshikimate. 3-Dehydroshikimate + NADP+ <=> 3,5-Dehydroshikimate + NADPH + H+ (R12885, EC 1.1.1.25). Catalysed by shikimate dehydrogenase: aroE (NHP21005_00520).

The pathway described above: Biosynthesis of various plant secondary metabolites - Helicobacter felistomachi
KEGG pathway hfi00999
Class: Metabolism > Biosynthesis of other secondary metabolites
